EMBL GEMs Fictibacillus phosphorivorans G25 29: Glycerolipid metabolism
Organism: Fictibacillus phosphorivorans G25 29
3 reactions and 5 genes.
The model file names no subsystems; reactions are grouped by the subsystem or pathway that their identifiers have in BiGG, VMH, KEGG or MetaCyc, so a group may be only a fragment of its pathway.

- D-Glyceraldehyde + H+ + Nicotinamide adenine dinucleotide phosphate - reduced -> Glycerol + Nicotinamide adenine dinucleotide phosphate in the cytosol. Alcohol dehydrogenase  glycerol  NADP (EC 1.1.1.72), encoded by WP_066395884.1 or WP_066396853.1.
- ATP + Dihydroxyacetone -> ADP + Dihydroxyacetone phosphate + H+ in the cytosol. Dihydroxyacetone kinase (EC 2.7.1.29), encoded by WP_066397585.1.
- D-Glyceraldehyde + H2O + Nicotinamide adenine dinucleotide -> (R)-Glycerate + 2 H+ + Nicotinamide adenine dinucleotide - reduced in the cytosol. D-Glyceraldehyde dehydrogenase (EC 1.2.1.3), encoded by WP_066391353.1 or WP_066399821.1.